EMBL GEMs Pseudovibrio hongkongensis UST20140214 015B: Amino Acid Metabolism
Organism: Pseudovibrio hongkongensis UST20140214 015B
4 reactions and 5 genes.
The model file names no subsystems; reactions are grouped by the subsystem or pathway that their identifiers have in BiGG, VMH, KEGG or MetaCyc, so a group may be only a fragment of its pathway.

reaction | equation | compartment | EC | gene rule | PMID
ALAD_L: L-alanine dehydrogenase | L-Alanine + H2O + NAD+ -> H+ + NADH + Ammonium + Pyruvate | cytosol | 1.4.1.1 | WP_068314689.1 | -
CSPMDDH: Carboxyspermidine dehydrogenase | L-Aspartate 4-semialdehyde + H+ + NADPH + Putrescine -> H2O + NADP+ + Carboxyspermidine | cytosol | 1.5.1.43 | WP_068313640.1 | -
CSPMDDC: Carboxynorspermidine decarboxylase | H+ + Carboxyspermidine -> CO2 + Spermidine | cytosol | 4.1.1.96 | WP_068313637.1 | -
ORNTAC: Ornithine transacetylase | N2-Acetyl-L-ornithine + L-Glutamate <-> N-Acetyl-L-glutamate + Ornithine | cytosol | 2.3.1.35 | WP_068310530.1 or WP_068315386.1 | -